Clusters of the STRING functional association network
Organism: Phaeobacter italicus

Valine, leucine and isoleucine degradation, and AMP binding: Hgd, bioK, acsA_1, CRL13771.1, CRL13772.1, CRL13773.1, accA1_4, yngG_2, echA8_5, acsA_2, acsA_3, acuI, garR, mmsA, acdA_8, echA8_7, mmsB, betB_1, gabD, lcfB_4, accD5, accA1_5, ald_2, aldA
Mixed, incl. beta-Alanine metabolism, and 3-hydroxyisobutyrate dehydrogenase-related: Hgd, acsA_1, acsA_2, acsA_3, acuI, garR, mmsA, acdA_8, echA8_7, mmsB, betB_1, lcfB_4, accD5, accA1_5, ald_2, aldA
Mixed, incl. AMP binding, and 3-hydroxyisobutyrate dehydrogenase-related: Hgd, acsA_1, acsA_2, acsA_3, acuI, garR, mmsA, accD5, accA1_5, aldA
3-hydroxyisobutyrate dehydrogenase-related, and AMP binding: Hgd, acsA_1, garR, mmsA, aldA
Mixed, incl. Leucine catabolic process, and Acetyl-CoA carboxylase: CRL13772.1, CRL13773.1, accA1_4, yngG_2, echA8_5
Mixed, incl. Valine, leucine and isoleucine degradation, and Acyl-CoA dehydrogenase, N-terminal domain: frc_2, frc_3, CRL13320.1, CRL13321.1, phaJ_1, frc_4, CRL13324.1, CRL13325.1, acdA_1, mmgC_2, echA8_1, CRL13332.1, mmgC_3, citA, CRL13335.1, yngG_1, accA1_1, CRL13338.1, CRL13339.1, CRL13340.1, echA8_2, acdA_2, fadH_2, CRL13344.1, CRL13345.1, lcfB_1, CRL13347.1, CRL13348.1, azoB, acs, fabG_1, kstR2_2, CRL13353.1, CRL13354.1, echA8_3, fadH_3, mmgC_4, acdA_3, caiD_2, CRL13360.1, accA1_2, gcdC, CRL13363.1, paaJ_1, fabG_2, kstR2_3, CRL13368.1, echA8_4, accA1_3, mmgC_5
Mixed, incl. Acyl-CoA dehydrogenase, N-terminal domain, and Lipid catabolic process: frc_2, frc_3, CRL13320.1, CRL13321.1, phaJ_1, frc_4, CRL13324.1, CRL13325.1, acdA_1, mmgC_2, echA8_1, CRL13332.1, mmgC_3, citA, CRL13335.1, yngG_1, accA1_1, CRL13338.1, CRL13339.1, CRL13340.1, echA8_2, acdA_2, fadH_2, CRL13344.1, CRL13345.1, lcfB_1, CRL13347.1, CRL13348.1, azoB, acs, fabG_1, kstR2_2
Mixed, incl. Oxalate metabolic process, and MaoC like domain: frc_2, frc_3, CRL13320.1, CRL13321.1, phaJ_1, frc_4, CRL13324.1, CRL13325.1, acdA_1, mmgC_2, echA8_1, CRL13335.1, CRL13347.1, CRL13348.1, azoB, acs, fabG_1, kstR2_2
Mixed, incl. MaoC like domain, and Sterol metabolic process: CRL13320.1, CRL13321.1, phaJ_1, frc_4, CRL13324.1, CRL13325.1, acdA_1, mmgC_2, echA8_1, CRL13335.1
Mixed, incl. MaoC like domain, and Acyl-CoA dehydrogenase, C-terminal domain: CRL13324.1, CRL13325.1, acdA_1, mmgC_2, echA8_1
Mixed, incl. Helix-turn-helix domain, and Acetyl-coenzyme A synthetase N-terminus: CRL13347.1, CRL13348.1, azoB, acs, fabG_1, kstR2_2
Mixed, incl. Geraniol degradation, and Acyl-CoA dehydrogenase, C-terminal domain: CRL13332.1, mmgC_3, citA, yngG_1, accA1_1, CRL13338.1, CRL13339.1, CRL13340.1, echA8_2, acdA_2
Mixed, incl. Leucine catabolic process, and AMP-binding enzyme C-terminal domain: citA, yngG_1, accA1_1, CRL13338.1, CRL13339.1
Mixed, incl. propionyl-CoA carboxylase activity, and 1,4-dihydroxy-2-naphthoyl-CoA thioesterase activity: CRL13353.1, CRL13354.1, echA8_3, fadH_3, mmgC_4, acdA_3, caiD_2, CRL13360.1, accA1_2, gcdC, CRL13363.1, paaJ_1, fabG_2, kstR2_3, CRL13368.1, echA8_4, accA1_3, mmgC_5
Mixed, incl. propionyl-CoA carboxylase activity, and 1,4-dihydroxy-2-naphthoyl-CoA thioesterase activity: CRL13353.1, CRL13354.1, echA8_3, fadH_3, mmgC_4, acdA_3, caiD_2, CRL13360.1, accA1_2, gcdC, CRL13363.1
1,4-dihydroxy-2-naphthoyl-CoA thioesterase activity, and Acyl-CoA dehydrogenase, C-terminal domain: CRL13353.1, CRL13354.1, echA8_3, fadH_3, mmgC_4, acdA_3
propionyl-CoA carboxylase activity, and Terpene metabolic process: caiD_2, CRL13360.1, accA1_2, gcdC, CRL13363.1
propionyl-CoA carboxylase activity, and Protein hexamerization: kstR2_3, CRL13368.1, echA8_4, accA1_3, mmgC_5
Mixed, incl. Methylmalonyl-CoA mutase, and Citrate lyase beta subunit-like: mmgC_9, mcl1, mcl2, CRL15381.1, scpA_2, ccrA2, CRL16000.1, scpA_3, CRL16669.1, CRL16704.1, phaJ_2
Citrate lyase beta subunit-like, and N-terminal half of MaoC dehydratase: mmgC_9, mcl1, mcl2, CRL15381.1, ccrA2, phaJ_2
rRNA-binding, and RNA polymerase complex: infA, rpoB, rpsL, rpsG, rpsJ, rplD, rpsS, rpsC, rpsQ, rpsN, rpsH, rpsE, rpsM, rpsK, rpoA, rpsA, infB, rpsD
rRNA-binding: infA, rpsL, rpsG, rpsJ, rplD, rpsS, rpsQ, rpsN, rpsH, rpsM
Fatty acid biosynthesis, and Phosphopantetheine: entA, bdhA_2, fabG_3, fabH_1, accC, accB, fabZ, CRL14289.1, fabF_1, acpP_1, CRL14325.1, fabI, fabF_2, acpP_2, fabG_5, fabD, tsaC1, accD, fabG_6, accA, fabG_7, CRL15485.1, fabB, fabA, ppsE, fabG_10, CRL16239.1, CRL16250.1, ycdF, echA6_1, hdhA, fabH_2
Fatty acid biosynthesis, and Phosphopantetheine: bdhA_2, fabG_3, fabH_1, accC, accB, fabZ, CRL14289.1, fabF_1, acpP_1, fabI, fabF_2, acpP_2, fabG_5, fabD, tsaC1, accD, accA, fabG_7, CRL15485.1, fabB, fabA, ppsE, CRL16239.1, CRL16250.1, hdhA, fabH_2
Fatty acid biosynthesis: fabG_3, fabH_1, accC, accB, fabZ, fabF_1, acpP_1, fabI, fabF_2, acpP_2, fabG_5, fabD, tsaC1, accD, accA, fabB, fabA, ppsE, CRL16250.1, fabH_2
Fatty acid synthase activity, and Phosphopantetheine: fabG_3, fabH_1, fabZ, fabF_1, acpP_1, fabI, fabF_2, acpP_2, fabG_5, fabD, tsaC1, fabB, fabA, ppsE, CRL16250.1
Fatty acid synthase activity, and Malonyl-CoA ACP transacylase, ACP-binding: fabG_3, fabH_1, fabI, fabF_2, fabG_5, fabD, tsaC1, fabB, fabA, ppsE
Malonyl-CoA ACP transacylase, ACP-binding, and 3-oxoacyl-[acyl-carrier-protein] synthase activity: fabH_1, fabF_2, fabG_5, fabD, ppsE
Enoyl-(Acyl carrier protein) reductase, and FabA-like domain: fabG_3, fabI, tsaC1, fabB, fabA
acetyl-CoA carboxylase complex: accC, accB, accD, accA, fabH_2
Mixed, incl. Benzene-containing compound metabolic process, and 2Fe-2S iron-sulfur cluster binding domain: yfiR, paaK_1, paaI, paaG_1, paaZ, paaX, stcD, paaK_2, CRL13466.1, namA, bdhA_1, CRL13485.1, paaG_2, acdA_4, bclA, CRL13681.1, kynA, kynU, ridA, bdhA_3, CRL14739.1, doxB, hmp_2, CRL15130.1, fdr, cprA, paaA_1, paaE, paaD, paaC, paaB, paaA_2, CRL15421.1, CRL15424.1, CRL16101.1, pobB
Xenobiotic catabolic process, and 2Fe-2S iron-sulfur cluster binding domain: yfiR, paaK_1, paaI, paaG_1, paaZ, paaX, stcD, paaK_2, CRL13466.1, CRL14739.1, doxB, hmp_2, fdr, cprA, paaA_1, paaE, paaD, paaC, paaB, paaA_2, CRL15424.1, CRL16101.1, pobB
Phenylacetate catabolic process: paaK_1, paaI, paaG_1, paaZ, paaA_1, paaE, paaD, paaC, paaB, paaA_2
Phenylacetic acid catabolic protein, and MIP18 family-like: paaE, paaD, paaC, paaB, paaA_2
Cytochrome P450, B-class, and FAD-binding domain, ferredoxin reductase-type: stcD, doxB, hmp_2, cprA, CRL15424.1, CRL16101.1, pobB
Mixed, incl. Kynurenine metabolic process, and Aminobenzoate degradation: namA, bdhA_1, CRL13485.1, paaG_2, acdA_4, bclA, CRL13681.1, kynA, kynU, ridA, bdhA_3, CRL15130.1, CRL15421.1
Mixed, incl. NADH:flavin oxidoreductase/NADH oxidase, N-terminal, and Transcriptional regulator MarR-type, conserved site: namA, CRL13485.1, paaG_2, acdA_4, bclA
Mixed, incl. Quinone oxidoreductase/zeta-crystallin, conserved site, and Beta-lactamase: ppsC_1, CRL14290.1, pcaR_2, estB_1, tesB, CRL15567.1
Mixed, incl. 1,4-dihydroxy-2-naphthoyl-CoA thioesterase activity, and Transcription regulator MerR, DNA binding: CRL13845.1, CRL13851.1, CRL13943.1, mmgC_8, zntR_2, zntR_3, CRL13954.1, CRL13955.1, dinF, CRL14169.1, trmFO, echA8_6, CRL14172.1
1,4-dihydroxy-2-naphthoyl-CoA thioesterase activity, and Transcription regulator MerR, DNA binding: zntR_2, zntR_3, CRL13954.1, CRL13955.1, dinF
